Propanoate metabolism in unclassified Roseburia (metagenomic species pangenome msp_0440)
Subsystem of Gut microbiome atlas model msp_0440, a genome-scale metabolic model of unclassified Roseburia (metagenomic species pangenome msp_0440). It holds 12 reactions.
The model file names no subsystems; reactions are grouped by the subsystem or pathway that their identifiers have in BiGG, VMH, KEGG or MetaCyc, so a group may be only a fragment of its pathway.

reaction | equation | compartment | EC | gene rule | PMID
2-Hydroxybutyrate:NAD+ oxidoreductase | NADH + H+ + 2-Oxobutyrate -> NAD + 2-Hydroxybutyrate | cytosol | 1.1.1.27 | - | -
Glycerone-phosphate phospho-lyase | Glycerone-phosphate -> Phosphate + H+ + 2-Oxopropanal | cytosol | 4.2.3.3 | - | -
Acetoacetyl-CoA:acetate CoA-transferase | Acetate + Acetoacetyl-CoA <-> Acetyl-CoA + Acetoacetate | cytosol | 2.8.3.8 | - | -
Propane-1,2-diol:NAD+ oxidoreductase | NADH + H+ + L-Lactaldehyde -> NAD + 1,2-Propanediol | cytosol | 1.1.1.77 | - | -
Propane-1,3-diol:NAD+ 1-oxidoreductase | NADH + H+ + Propanal -> NAD + Optal | cytosol | 1.1.1.202 | - | -
Lactoyl-CoA hydro-lyase | Lactoyl-CoA <-> H2O + Acrylyl-CoA | cytosol | 4.2.1.54 | - | -
Propanoyl-CoA:(acceptor) 2,3-oxidoreductase | Propionyl-CoA + Electron-transferring flavoprotein <-> Acrylyl-CoA + Reduced electron-transferring flavoprotein | cytosol | 1.3.99.3 | - | -
2-Hydroxybutane-1,2,3-tricarboxylate hydro-lyase | 2-Methylcitrate <-> H2O + cis-2-Methylaconitate | cytosol | 4.2.1.79 | - | -
Acetyl-CoA:formate C-acetyltransferase | CoA + 2-Oxobutyrate -> Formate + Propionyl-CoA | cytosol | 2.3.1.54 | - | -
acetyl-CoA:phosphate acetyltransferase | Phosphate + H+ + Propionyl-CoA <-> CoA + Propionyl phosphate | cytosol | 2.3.1.8 | - | -
ATP:acetate phosphotransferase | ADP + Propionyl phosphate -> ATP + H+ + Propionate | cytosol | 2.7.2.1, 2.7.2.15 | - | -
2-oxobutanoate:ferredoxin 2-oxidoreductase (CoA-propanoylating) | CoA + 2-Oxobutyrate + 2 Oxidizedferredoxin <-> CO2 + 2 H+ + Propionyl-CoA + 2 Reducedferredoxin | cytosol | 1.2.7.1, 1.2.7.2 | - | -